One subsystem of KBase model GCF_000470655.1, a genome-scale metabolic model of Halorhabdus tiamatea SARL4B: 6 reactions and 2 genes.
The model file names no subsystems; reactions are grouped by the subsystem or pathway that their identifiers have in BiGG, VMH, KEGG or MetaCyc, so a group may be only a fragment of its pathway.

reaction | equation | compartment | EC | gene rule | PMID
rxn03012 | L-2-Amino-6-oxopimelate → H2O + H+ + tetrahydrodipicolinate | cytosol | 3.5.99.- | - | -
meso-2,6-diaminoheptanedioate carboxy-lyase (L-lysine-forming) | H+ + meso-2,6-Diaminopimelate → CO2 + L-Lysine | cytosol | 4.1.1.20 | lysA | -
Succinyl-CoA:2,3,4,5-tetrahydropyridine-2,6-dicarboxylate N-succinyltransferase | CoA + N-Succinyl-L-2-amino-6-oxopimelate → H2O + Succinyl-CoA + tetrahydrodipicolinate | cytosol | 2.3.1.117 | HTIA_RS04185 | -
UDP-N-acetylmuramoyl-L-alanyl-D-glutamate:(L)-meso-2,6-diaminoheptanedioate gamma-ligase (ADP-forming) | ATP + meso-2,6-Diaminopimelate + UDP-N-acetylmuramoyl-L-alanyl-D-glutamate → ADP + Phosphate + H+ + UDP-N-acetylmuramoyl-L-alanyl-D-gamma-glutamyl-meso-2-6-diaminopimelate | cytosol | 6.3.2.13 | - | -
UDP-N-acetylmuramoyl-L-alanyl-D-glutamyl-meso-2,6-diaminoheptanedioate:D-alanyl-D-alanine ligase(ADP-forming) | ATP + Ala-Ala + UDP-N-acetylmuramoyl-L-alanyl-D-gamma-glutamyl-meso-2-6-diaminopimelate → ADP + Phosphate + H+ + UDP-N-acetylmuramoyl-L-alanyl-D-glutamyl-6-carboxy-L-lysyl-D-alanyl- D-alanine | cytosol | 6.3.2.10, 6.3.2.15 | - | -
2,3,4,5-Tetrahydrodipicolinate:NADP+ oxidoreductase | NADPH + H+ + Dihydrodipicolinate → NADP + tetrahydrodipicolinate | cytosol | 1.3.1.26 | - | -

Genes: lysA, HTIA_RS04185

Subsystem: Lysine biosynthesis